Organism: Neokomagataea tanensis AH13 NBRC 106556, genome GCF_006542335.1 (Alphaproteobacteria); 6 of 12 orthologous groups of one pathway present.

- RlmE, 23S rRNA U2552 (ribose-2'-O)-methylase RlmE/FtsJ (COG0293; EC 2.1.1.166): D5366_RS10520 (WP_141493601.1, 265 aa)
  uridine(2552) in 23S rRNA + S-adenosyl-L-methionine = 2'-O-methyluridine(2552) in 23S rRNA + S-adenosyl-L-homocysteine + H(+)
- RlmH, 23S rRNA pseudoU1915 N3-methylase RlmH (COG1576; EC 2.1.1.177): D5366_RS04610 (WP_141492475.1, 152 aa)
  pseudouridine(1915) in 23S rRNA + S-adenosyl-L-methionine = N(3)-methylpseudouridine(1915) in 23S rRNA + S-adenosyl-L-homocysteine + H(+)
- RlmJ, 23S rRNA A2030 N6-methylase RlmJ (COG2961; EC 2.1.1.266): D5366_RS07910 (WP_141493904.1, 274 aa)
  adenosine(2030) in 23S rRNA + S-adenosyl-L-methionine = N(6)-methyladenosine(2030) in 23S rRNA + S-adenosyl-L-homocysteine + H(+)
- RlmL, 23S rRNA G2445 N2-methylase RlmL (COG0116; EC 2.1.1.173): D5366_RS07080 (WP_141492877.1, 374 aa)
  guanosine(2445) in 23S rRNA + S-adenosyl-L-methionine = N(2)-methylguanosine(2445) in 23S rRNA + S-adenosyl-L-homocysteine + H(+)
- RlmN, 23S rRNA A2503 and tRNA A37 adenine C2-methylase RlmN (COG0820; EC 2.1.1.192): D5366_RS00885 (WP_141491894.1, 403 aa)
  (1) adenosine(2503) in 23S rRNA + 2 reduced [2Fe-2S]-[ferredoxin] + 2 S-adenosyl-L-methionine = 2-methyladenosine(2503) in 23S rRNA + 5'-deoxyadenosine + L-methionine + 2 oxidized [2Fe-2S]-[ferredoxin] + S-adenosyl-L-homocysteine. (2) adenosine(37) in tRNA + 2 reduced [2Fe-2S]-[ferredoxin] + 2 S-adenosyl-L-methionine = 2-methyladenosine(37) in tRNA + 5'-deoxyadenosine + L-methionine + 2 oxidized [2Fe-2S]-[ferredoxin] + S-adenosyl-L-homocysteine
- RluA, 23S rRNA- or tRNA-specific pseudouridine synthase RluA (COG0564; EC 5.4.99.28;EC 5.4.99.29): D5366_RS02560 (WP_141492169.1, 327 aa), D5366_RS03610 (WP_141492330.1, 236 aa), D5366_RS09320 (WP_141493259.1, 322 aa)
  uridine(32) in tRNA = pseudouridine(32) in tRNA; uridine(746) in 23S rRNA = pseudouridine(746) in 23S rRNA
Not found in this genome: RlmF (COG3129), RlmK (COG1092), RlmM (COG2933), RlhA (COG0826), MrnC (COG1939), YhaM (COG3481)

Pathway or system: 23S rRNA modification.
